# Glycosaminoglycan degradation - Necator americanus (New World hookworm)
KEGG pathway nai00531
Organism: Necator americanus (New World hookworm) (Eukaryotes > Animals > other Ecdysozoa > Nematodes)
Derived from the reference map by orthology, which does not show that the pathway is active here.
Class: Metabolism > Glycan biosynthesis and metabolism

Reactions:
  (GlcA)2 (GlcNAc)1 (S)1 => (GlcA)1 (GlcNAc)1 (S)1. G13040 + H2O <=> G09660 + D-Glucuronate (R07818, EC 3.2.1.31). Catalysed by beta-glucuronidase: NECAME_07117.
  (Gal)2 (GlcNAc)2 (S)2 => (Gal)1 (GlcNAc)2 (S)2. G01977 + H2O <=> G13073 + D-Galactose (R07807, EC 3.2.1.23). Catalysed by beta-galactosidase: NECAME_07638, NECAME_09745.
  (GalNAc)2 (GlcA)1 (S)1 => DWA-2. G13043 + H2O <=> DWA-2 + N-Acetylgalactosamine (R07824, EC 3.2.1.35). Catalysed by hyaluronoglucosaminidase: NECAME_13092, NECAME_13094, NECAME_13181, NECAME_14184, NECAME_17635.
  (GalNAc)2 (GlcA)1 (S)2 => DWA-2. G12336 + H2O <=> DWA-2 + N-Acetylgalactosamine 4-sulfate (R07825, EC 3.2.1.35). Catalysed by hyaluronoglucosaminidase: NECAME_13092, NECAME_13094, NECAME_13181, NECAME_14184, NECAME_17635.
  Hyaluronic acid => (GlcA)2 (GlcNAc)2. Hyaluronic acid + H2O <=> Hyaluronic acid + G00526 (R10905, EC 3.2.1.35). Catalysed by hyaluronoglucosaminidase: NECAME_13092, NECAME_13094, NECAME_13181, NECAME_14184, NECAME_17635.
  (GlcA)2 (GlcNAc)2 => (GlcA)1 (GlcNAc)2. G00526 + H2O <=> G00711 + D-Glucuronate (R10830, EC 3.2.1.31). Catalysed by beta-glucuronidase: NECAME_07117.
